Organism: Mycoavidus cysteinexigens B1EB, genome GCF_003966915.1 (Betaproteobacteria); 1 of 12 orthologous groups of one pathway present.

- ThiF, Molybdopterin biosynthesis adenylyltransferase (COG0476; EC 2.7.7.80): MCB1EB_RS10960 (WP_045364294.1, 250 aa)
  [molybdopterin-synthase sulfur-carrier protein]-C-terminal Gly-Gly + ATP + H(+) = [molybdopterin-synthase sulfur-carrier protein]-C-terminal Gly-Gly-AMP + diphosphate
Not found in this genome: ModA (COG0725), ModB (COG4149), ModC (COG4148), MoaA (COG2896), MoaC (COG0315), MoaE (COG0314), MoaD (COG1977), MobA (COG0746), MobB (COG1763), MoeA (COG0303), MoaB (COG0521)

Pathway or system: Molybdopterin biosynthesis.
